Ubiquinone and other terpenoid-quinone biosynthesis - Macrococcus equipercicus
KEGG pathway mequ00130
Organism: Macrococcus equipercicus (Prokaryotes > Bacteria > Bacilli > Macrococcus)
The steps and any description are KEGG's general ones. This genome's genes are matched to them by orthology.
Only part of this genome's gene assignments is listed here.
Class: Metabolism > Metabolism of cofactors and vitamins

Ubiquinone (UQ), also called coenzyme Q, and plastoquinone (PQ) are electron carriers in oxidative phosphorylation and photosynthesis, respectively. The quinoid nucleus of ubiquinone is derived from the shikimate pathway; 4-hydroxybenzoate is directly formed from chorismate in bacteria, while it can be formed from either chorismate or tyrosine in yeast. The following biosynthesis of terpenoid moiety involves reactions of prenylation, decarboxylation, and three hydroxylations alternating with three methylations. The order of these reactions are somewhat different between bacteria and yeast. Phylloquinone (vitamin K1), menaquinone (vitamin K2), and tocopherol (vitamin E) are fat-soluble vitamins. Phylloquinone is a compound present in all photosynthetic plants serving as a cofactor for photosystem I-mediated electron transport. Menaquinone is an obligatory component of the electron-transfer pathway in bacteria.

Menaquinone biosynthesis, chorismate (+ polyprenyl-PP) => menaquinol (module M00116, partly present):
1) Chorismate <=> Isochorismate. Reaction R01717.
2) Isochorismate => 2-Succinyl-5-enolpyruvyl-6-hydroxy-3-cyclohexene-1-carboxylate. Isochorismate + 2-Oxoglutarate <=> 2-Succinyl-5-enolpyruvyl-6-hydroxy-3-cyclohexene-1-carboxylate + CO2 (R08165, EC 2.2.1.9). Catalysed by 2-succinyl-5-enolpyruvyl-6-hydroxy-3-cyclohexene-1-carboxylate synthase: menD (KFV11_08365).
3) 2-Succinyl-5-enolpyruvyl-6-hydroxy-3-cyclohexene-1-carboxylate => (1R,6R)-6-Hydroxy-2-succinylcyclohexa-2,4-diene-1-carboxylate. Reaction R08166.
4) (1R,6R)-6-Hydroxy-2-succinylcyclohexa-2,4-diene-1-carboxylate => 2-Succinylbenzoate. Reaction R04031.
5) 2-Succinylbenzoate => 2-Succinylbenzoyl-CoA. ATP + 2-Succinylbenzoate + CoA <=> AMP + Diphosphate + 2-Succinylbenzoyl-CoA (R04030, EC 6.2.1.26). Catalysed by o-succinylbenzoate---CoA ligase: menE (KFV11_08350).
6) 2-Succinylbenzoyl-CoA <=> 1,4-Dihydroxy-2-naphthoyl-CoA. 2-Succinylbenzoyl-CoA <=> 1,4-Dihydroxy-2-naphthoyl-CoA + H2O (R07263, EC 4.1.3.36). Catalysed by naphthoate synthase: menB (KFV11_08355).
7) 1,4-Dihydroxy-2-naphthoyl-CoA => 1,4-Dihydroxy-2-naphthoate. 1,4-Dihydroxy-2-naphthoyl-CoA + H2O <=> 1,4-Dihydroxy-2-naphthoate + CoA (R07262, EC 3.1.2.28). Catalysed by 1,4-dihydroxy-2-naphthoyl-CoA hydrolase: KFV11_03355.
8) 1,4-Dihydroxy-2-naphthoate + all-trans-Polyprenyl diphosphate => Demethylmenaquinol. all-trans-Polyprenyl diphosphate + 1,4-Dihydroxy-2-naphthoate <=> Demethylmenaquinol + Diphosphate + CO2 (R10757, EC 2.5.1.74). Catalysed by 1,4-dihydroxy-2-naphthoate polyprenyltransferase: KFV11_08375.
9) Demethylmenaquinol => Menaquinol. Demethylmenaquinol + S-Adenosyl-L-methionine <=> Menaquinol + S-Adenosyl-L-homocysteine (R09736, EC 2.1.1.163). Catalysed by demethylmenaquinone methyltransferase / 2-methoxy-6-polyprenyl-1,4-benzoquinol methylase: KFV11_06175.

Further reactions:
* 2-Methoxy-6-all-trans-polyprenyl-1,4-benzoquinol => 5-Methoxy-2-methyl-3-(all-trans-polyprenyl)benzene-1,4-diol. S-Adenosyl-L-methionine + 2-Methoxy-6-all-trans-polyprenyl-1,4-benzoquinol <=> S-Adenosyl-L-homocysteine + 5-Methoxy-2-methyl-3-(all-trans-polyprenyl)benzene-1,4-diol (R09737, EC 2.1.1.201). Catalysed by demethylmenaquinone methyltransferase / 2-methoxy-6-polyprenyl-1,4-benzoquinol methylase: KFV11_06175.
* 2-Polyprenyl-6-methoxy-1,4-benzoquinone + S-Adenosyl-L-methionine <=> 2-Polyprenyl-3-methyl-6-methoxy-1,4-benzoquinone + S-Adenosyl-L-homocysteine (R08774). Catalysed by demethylmenaquinone methyltransferase / 2-methoxy-6-polyprenyl-1,4-benzoquinol methylase: KFV11_06175.
